Organism: Kineothrix MB12-C1, genome GCF_030863805.1 (Clostridia); 4 of 11 orthologous groups of one pathway present.

- Gdh, Glucose 1-dehydrogenase (COG1063; EC 1.1.1.47): RBB56_RS03915 (WP_306721096.1, 353 aa), RBB56_RS07870 (WP_306721832.1, 342 aa), RBB56_RS09740 (WP_306718673.1, 340 aa), RBB56_RS10700 (WP_306718941.1, 348 aa), RBB56_RS11230 (WP_306719046.1, 341 aa), RBB56_RS12685 (WP_306719330.1, 348 aa), RBB56_RS14510 (WP_306719678.1, 341 aa)
  (1) D-glucose + NADP(+) = D-glucono-1,5-lactone + NADPH + H(+). (2) D-glucose + NAD(+) = D-glucono-1,5-lactone + NADH + H(+)
- GntF, Gluconate kinase (COG1070; EC 2.7.1.12): RBB56_RS06310 (WP_306721534.1, 510 aa), RBB56_RS08545 (WP_306721953.1, 535 aa), RBB56_RS09055 (WP_306722040.1, 493 aa), RBB56_RS13270 (WP_306719448.1, 488 aa)
  D-gluconate + ATP = 6-phospho-D-gluconate + ADP + H(+)
- Gad, Gluconate dehydratase (COG4948; EC 4.2.1.39): RBB56_RS11190 (WP_306719038.1, 382 aa)
  D-gluconate = 2-dehydro-3-deoxy-D-gluconate + H2O
- GarK, Glycerate 2-kinase (COG1929; EC 2.7.1.165): RBB56_RS11250 (WP_306719049.1, 386 aa)
  (R)-glycerate + ATP = (2R)-2-phosphoglycerate + ADP + H(+)
Not found in this genome: Gld (COG2303), Gnl (COG3386), GntK (COG3265), CutA (COG1529), CutB (COG1319), CutC (COG2080), GckA (COG2379)

Pathway or system: Non-phosphorylated Entner-Doudoroff pathway.
